Pathway: FoxO signaling pathway - Pempheris klunzingeri
KEGG pathway pklu04068
Organism: Pempheris klunzingeri (Eukaryotes > Animals > Fishes > other Teleostei)
Derived from the reference map by orthology, which does not show that the pathway is active here.
Only part of this genome's gene assignments is listed here.
Class: Environmental Information Processing > Signal transduction

The forkhead box O (FOXO) family of transcription factors regulates the expression of genes in cellular physiological events including apoptosis, cell-cycle control, glucose metabolism, oxidative stress resistance, and longevity. A central regulatory mechanism of FOXO proteins is phosphorylation by the serine-threonine kinase Akt/protein kinase B (Akt/PKB), downstream of phosphatidylinositol 3-kinase (PI3K), in response to insulin or several growth factors. Phosphorylation at three conserved residues results in the export of FOXO proteins from the nucleus to the cytoplasm, thereby decreasing expression of FOXO target genes. In contrast, the stress-activated c-Jun N-terminal kinase (JNK) and the energy sensing AMP-activated protein kinase (AMPK), upon oxidative and nutrient stress stimuli phosphorylate and activate FoxOs. Aside from PKB, JNK and AMPK, FOXOs are regulated by multiple players through several post-translational modifications, including phosphorylation, but also acetylation, methylation and ubiquitylation.

## Interactions and regulation (reference wiring, genes placed by orthology)
- Key: -> activation, -| inhibition, => induced expression, =| repressed expression, --- binding, -+- dissociation, ..> indirect effect, -/- lost interaction, ... state change.
- tgfb1a group (tgfb1a, tgfb2, tgfb5, tgfb3, 139217847 [TGFB3]) -> tgfbr1b group (tgfbr1b, tgfbr2b, 139208032 [TGFBR2], 139215686 [TGFBR2])
- tgfbr1b group -> smad3b/smad3a
- ADP -> stk11
- stk11 -> prkaa2 group (prkaa2, prkaa1, prkab1b, prkab2, prkab1a, prkag3b, prkag1, prkag3a, 139213843 [PRKAG], 139221460 [PRKAG]); foxo1a group (foxo1a, foxo3a, foxo6b, foxo3b, foxo4, 139212915 [FOXO1], 139204867 [FOXO6]) (phosphorylation)
- prkaa2 group -> foxo1a group (phosphorylation)
- AMP -> stk11
- smad10a group (smad10a, smad4a, 139203468 [SMAD4], 139204807 [SMAD4]) -> smad3b/smad3a
- mapk9 group (mapk9, mapk8a, mapk10, mapk8b) -> foxo1a group (phosphorylation)
- 139214283 [STK4] -> foxo1a group (phosphorylation)
- nlk2/nlk1 -| foxo1a group (phosphorylation)
- igf3/igf1 -> igf1ra/139216830 [IGF1R]
- igf1ra/139216830 [IGF1R] -> 139223773 [IRS2]
- 139223773 [IRS2] -> pik3cb group (pik3cb, pik3ca, pik3cd, pik3r3b, pik3r2, pik3r1, 139213969 [PIK3CA_B_D], 139222504 [PIK3CA_B_D], 139202719 [PIK3R1_2_3], 139204217 [PIK3R1_2_3], 139214215 [PIK3R1_2_3])
- pik3cb group -> Phosphatidylinositol-3,4,5-trisphosphate
- Phosphatidylinositol-3,4,5-trisphosphate -> pdpk1b
- pdpk1b -> ikbkb; akt2 group (akt2, akt1, akt3b, 139210504 [AKT], 139213539 [AKT]); sgk2b group (sgk2b, sgk1, sgk2a, sgk3, 139215165 [SGK1]) (phosphorylation)
- sgk2b group -| foxo1a group (phosphorylation)
- akt2 group -> ikbkb (phosphorylation)
- akt2 group -| foxo1a group (phosphorylation)
- ikbkb -| foxo1a group (phosphorylation)
- ikbkb -| ptenb/139210739 [PTEN]
- ptenb/139210739 [PTEN] -| Phosphatidylinositol-3,4,5-trisphosphate (dephosphorylation)
- insb/ins -> insrb/insra
- insrb/insra -> 139223773 [IRS2]
- setd7 -| foxo1a group (methylation)
- il6 -> stat3 (indirect effect)
- stat3 -> foxo1a group
- il10 -> stat3 (indirect effect)
- 139213061 [AGAP2] -> pik3cb group (indirect effect)
- mapk12a group (mapk12a, mapk13, mapk14a, mapk14b, mapk12b, mapk11, 139209461 [P38]) -> foxo1a group (phosphorylation)
- cdk2 -| foxo1a group (phosphorylation)
- prmt1 -> foxo1a group (methylation)
- usp7 -| foxo1a group
- foxo1a group => ccnb1/ccnb3; ccnd1 group (ccnd1, ccnd2a, ccndx, 139201607 [CCND1], 139222135 [CCND2]); cdkn2; cdkn2d; cdkn1a/cdkn1d; cdkn1bb/cdkn1ba; rbl2; plk1 group (plk1, plk2b, plk3, plk4); gadd45ab group (gadd45ab, gadd45ga, gadd45aa, 139202461 [GADD45], 139212105 [GADD45], 139218745 [GADD45], 139218865 [GADD45]); faslg/cd40lg; bcl2l11; tnfsf10/139212099 [TNFSF10]; atg12; 139205030 [GABARAP]/139222596 [GABARAP]; cat; sod2; atm; pck1/pck2; g6pc1a.1 group (g6pc1a.1, g6pc1a.2, g6pc3, 139208102 [G6PC], 139216293 [G6PC]); il7r; klf2b/139203117 [KLF2]; s1pr1/s1pr4; rag1/rag2; fbxo32/fbxo25
- egf -> egfra/139220929 [EGFR]
- egfra/139220929 [EGFR] -> grb2b
- grb2b -> sos2/139198655 [SOS]
- sos2/139198655 [SOS] -> kras/139200989 [HRAS]/139216179 [KRAS]
- kras/139200989 [HRAS]/139216179 [KRAS] -> braf/raf1a/araf
- braf/raf1a/araf -> map2k1/map2k2a/map2k2b (phosphorylation)
- map2k1/map2k2a/map2k2b -> mapk1/mapk3 (phosphorylation)
- mapk1/mapk3 -| foxo1a group (phosphorylation)

## Genes
- pik3cb (139199742): phosphatidylinositol-4,5-bisphosphate 3-kinase catalytic subunit alpha/beta/delta [K00922; EC 2.7.1.153]
- pik3ca (139202347): phosphatidylinositol-4,5-bisphosphate 3-kinase catalytic subunit alpha/beta/delta [K00922; EC 2.7.1.153]
- pik3cd (139209610): phosphatidylinositol-4,5-bisphosphate 3-kinase catalytic subunit alpha/beta/delta [K00922; EC 2.7.1.153]
- 139213969: phosphatidylinositol-4,5-bisphosphate 3-kinase catalytic subunit alpha/beta/delta [K00922; EC 2.7.1.153]
- 139222504: phosphatidylinositol-4,5-bisphosphate 3-kinase catalytic subunit alpha/beta/delta [K00922; EC 2.7.1.153]
- 139208102: glucose-6-phosphatase [K01084; EC 3.1.3.9]
- 139216293: glucose-6-phosphatase [K01084; EC 3.1.3.9]
- g6pc1a.1 (139219622): glucose-6-phosphatase [K01084; EC 3.1.3.9]
- g6pc1a.2 (139219858): glucose-6-phosphatase [K01084; EC 3.1.3.9]
- g6pc3 (139220079): glucose-6-phosphatase [K01084; EC 3.1.3.9]
- 139210739: phosphatidylinositol-3,4,5-trisphosphate 3-phosphatase and dual-specificity protein phosphatase PTEN [K01110; EC 3.1.3.16, 3.1.3.48, 3.1.3.67]
- ptenb (139219624): phosphatidylinositol-3,4,5-trisphosphate 3-phosphatase and dual-specificity protein phosphatase PTEN [K01110; EC 3.1.3.16, 3.1.3.48, 3.1.3.67]
- pck1 (139211303): phosphoenolpyruvate carboxykinase (GTP) [K01596; EC 4.1.1.32]
- pck2 (139220734): phosphoenolpyruvate carboxykinase (GTP) [K01596; EC 4.1.1.32]
- cdk2 (139208181): cyclin-dependent kinase 2 [K02206; EC 2.7.11.22]
- pik3r3b (139202284): phosphoinositide-3-kinase regulatory subunit alpha/beta/delta [K02649]
- 139202719: phosphoinositide-3-kinase regulatory subunit alpha/beta/delta [K02649]
- 139204217: phosphoinositide-3-kinase regulatory subunit alpha/beta/delta [K02649]
- pik3r2 (139213949): phosphoinositide-3-kinase regulatory subunit alpha/beta/delta [K02649]
- 139214215: phosphoinositide-3-kinase regulatory subunit alpha/beta/delta [K02649]
- pik3r1 (139218456): phosphoinositide-3-kinase regulatory subunit alpha/beta/delta [K02649]
- 139200989: GTPase HRas [K02833]
- 139198655: son of sevenless [K03099]
- sos2 (139211739): son of sevenless [K03099]
- cat (139200928): catalase [K03781; EC 1.11.1.6]
- skp2 (139219025): F-box and leucine-rich repeat protein 1 (S-phase kinase-associated protein 2) [K03875]
- s1pr1 (139202954): sphingosine 1-phosphate receptor 1 [K04288]
- s1pr4 (139203229): sphingosine 1-phosphate receptor 4 [K04293]
- egf (139207445): epidermal growth factor [K04357]
- egfra (139213746): epidermal growth factor receptor [K04361; EC 2.7.10.1]
- 139220929: epidermal growth factor receptor [K04361; EC 2.7.10.1]
- grb2b (139216946): growth factor receptor-bound protein 2 [K04364]
- braf (139221552): B-Raf proto-oncogene serine/threonine-protein kinase [K04365; EC 2.7.11.1]
- raf1a (139209385): RAF proto-oncogene serine/threonine-protein kinase [K04366; EC 2.7.11.1]
- map2k1 (139201351): mitogen-activated protein kinase kinase 1 [K04368; EC 2.7.12.2]
- map2k2a (139202489): mitogen-activated protein kinase kinase 2 [K04369; EC 2.7.12.2]
- map2k2b (139213821): mitogen-activated protein kinase kinase 2 [K04369; EC 2.7.12.2]
- mapk1 (139203381): mitogen-activated protein kinase 1/3 [K04371; EC 2.7.11.24]
- mapk3 (139217351): mitogen-activated protein kinase 1/3 [K04371; EC 2.7.11.24]
- tgfbr2b (139204939): TGF-beta receptor type-2 [K04388; EC 2.7.11.30]
- 139208032: TGF-beta receptor type-2 [K04388; EC 2.7.11.30]
- 139215686: TGF-beta receptor type-2 [K04388; EC 2.7.11.30]
- faslg (139203053): tumor necrosis factor ligand superfamily member 6 [K04389]
- cd40lg (139207354): tumor necrosis factor ligand superfamily member 6 [K04389]
- 139202461: growth arrest and DNA-damage-inducible protein [K04402]
- gadd45ab (139203245): growth arrest and DNA-damage-inducible protein [K04402]
- gadd45ga (139204232): growth arrest and DNA-damage-inducible protein [K04402]
- 139212105: growth arrest and DNA-damage-inducible protein [K04402]
- gadd45aa (139214617): growth arrest and DNA-damage-inducible protein [K04402]
- 139218745: growth arrest and DNA-damage-inducible protein [K04402]
- 139218865: growth arrest and DNA-damage-inducible protein [K04402]
- 139214283: serine/threonine kinase 4 [K04411]
- mapk9 (139207696): mitogen-activated protein kinase 8/9/10 (c-Jun N-terminal kinase) [K04440; EC 2.7.11.24]
- mapk8a (139211044): mitogen-activated protein kinase 8/9/10 (c-Jun N-terminal kinase) [K04440; EC 2.7.11.24]
- mapk10 (139219048): mitogen-activated protein kinase 8/9/10 (c-Jun N-terminal kinase) [K04440; EC 2.7.11.24]
- mapk8b (139220395): mitogen-activated protein kinase 8/9/10 (c-Jun N-terminal kinase) [K04440; EC 2.7.11.24]
- mapk12a (139201844): p38 MAP kinase [K04441; EC 2.7.11.24]
- mapk13 (139209381): p38 MAP kinase [K04441; EC 2.7.11.24]
- 139209461: p38 MAP kinase [K04441; EC 2.7.11.24]
- mapk14a (139209578): p38 MAP kinase [K04441; EC 2.7.11.24]
- mapk14b (139209872): p38 MAP kinase [K04441; EC 2.7.11.24]
- mapk12b (139221542): p38 MAP kinase [K04441; EC 2.7.11.24]
- mapk11 (139222172): p38 MAP kinase [K04441; EC 2.7.11.24]
- akt2 (139200217): RAC serine/threonine-protein kinase [K04456; EC 2.7.11.1]
- 139210504: RAC serine/threonine-protein kinase [K04456; EC 2.7.11.1]
- akt1 (139211620): RAC serine/threonine-protein kinase [K04456; EC 2.7.11.1]
- 139213539: RAC serine/threonine-protein kinase [K04456; EC 2.7.11.1]
- akt3b (139224906): RAC serine/threonine-protein kinase [K04456; EC 2.7.11.1]
- nlk2 (139199986): nemo like kinase [K04468; EC 2.7.11.24]
- nlk1 (139216787): nemo like kinase [K04468; EC 2.7.11.24]
- crebbpa (139199388): E1A/CREB-binding protein [K04498; EC 2.3.1.48]
- crebbpb (139217348): E1A/CREB-binding protein [K04498; EC 2.3.1.48]
- ep300b (139217386): E1A/CREB-binding protein [K04498; EC 2.3.1.48]
- ep300a (139220401): E1A/CREB-binding protein [K04498; EC 2.3.1.48]
- 139203468: mothers against decapentaplegic homolog 4 [K04501]
- 139204807: mothers against decapentaplegic homolog 4 [K04501]
- smad10a (139215352): mothers against decapentaplegic homolog 4 [K04501]
- smad4a (139218417): mothers against decapentaplegic homolog 4 [K04501]
- 139201607: G1/S-specific cyclin-D1 [K04503]
- ccnd1 (139204962): G1/S-specific cyclin-D1 [K04503]
- insb (139207341): insulin [K04526]
- ins (139224731): insulin [K04526]
- insrb (139202816): insulin receptor [K04527; EC 2.7.10.1]
- insra (139214797): insulin receptor [K04527; EC 2.7.10.1]
- sod2 (139217903): superoxide dismutase, Fe-Mn family [K04564; EC 1.15.1.1]
- tgfbr1b (139220802): TGF-beta receptor type-1 [K04674; EC 2.7.11.30]
- cdkn2 (139198977): cyclin-dependent kinase inhibitor 2B [K04685]
- stat3 (139216245): signal transducer and activator of transcription 3 [K04692]
- 139212099: tumor necrosis factor ligand superfamily member 10 [K04721]
- tnfsf10 (139221244): tumor necrosis factor ligand superfamily member 10 [K04721]
- atm (139200358): serine-protein kinase ATM [K04728; EC 2.7.11.1]
- il7r (139219315): interleukin 7 receptor [K05072]
- igf1ra (139202027): insulin-like growth factor 1 receptor [K05087; EC 2.7.10.1]
- 139216830: insulin-like growth factor 1 receptor [K05087; EC 2.7.10.1]
- il6 (139215968): interleukin 6 [K05405]
- il10 (139212881): interleukin 10 [K05443]
- igf3 (139209340): insulin-like growth factor 1 [K05459]
- igf1 (139221578): insulin-like growth factor 1 [K05459]
- ccnb1 (139218639): G2/mitotic-specific cyclin-B1 [K05868]
- pdpk1b (139219811): 3-phosphoinositide dependent protein kinase-1 [K06276; EC 2.7.11.1]
- cdkn2d (139225461): cyclin-dependent kinase inhibitor 2D [K06623]
- cdkn1bb (139201390): cyclin-dependent kinase inhibitor 1B [K06624]
- cdkn1ba (139221775): cyclin-dependent kinase inhibitor 1B [K06624]
- cdkn1a (139215310): cyclin-dependent kinase inhibitor 1A [K06625]
- cdkn1d (139221539): cyclin-dependent kinase inhibitor 1A [K06625]
- plk1 (139199457): polo-like kinase 1 [K06631; EC 2.7.11.21]
- mdm2 (139222139): E3 ubiquitin-protein ligase Mdm2 [K06643; EC 2.3.2.27]
- 139223773: insulin receptor substrate 2-like [K07187]
- 139222521: MFS transporter, SP family, solute carrier family 2 (facilitated glucose transporter), member 4 [K07191]
- prkaa2 (139202985): 5'-AMP-activated protein kinase, catalytic alpha subunit [K07198; EC 2.7.11.31]
- prkaa1 (139218619): 5'-AMP-activated protein kinase, catalytic alpha subunit [K07198; EC 2.7.11.31]
- prkab1b (139203522): 5'-AMP-activated protein kinase, regulatory beta subunit [K07199]
- prkab2 (139214581): 5'-AMP-activated protein kinase, regulatory beta subunit [K07199]
- prkab1a (139218633): 5'-AMP-activated protein kinase, regulatory beta subunit [K07199]
- prkag3b (139208822): 5'-AMP-activated protein kinase, regulatory gamma subunit [K07200]
- 139213843: 5'-AMP-activated protein kinase, regulatory gamma subunit [K07200]
- prkag1 (139215023): 5'-AMP-activated protein kinase, regulatory gamma subunit [K07200]
- 139221460: 5'-AMP-activated protein kinase, regulatory gamma subunit [K07200]
- prkag3a (139223880): 5'-AMP-activated protein kinase, regulatory gamma subunit [K07200]
- foxo1a (139199749): forkhead box protein O1 [K07201]
- 139212915: forkhead box protein O1 [K07201]
- ikbkb (139203858): inhibitor of nuclear factor kappa-B kinase subunit beta [K07209; EC 2.7.11.10]
- stk11 (139214011): serine/threonine-protein kinase 11 [K07298; EC 2.7.11.1]
- kras (139200885): GTPase KRas [K07827]
- 139216179: GTPase KRas [K07827]
- atg12 (139205660): ubiquitin-like protein ATG12 [K08336]
- 139205030: gamma-aminobutyric acid receptor-associated protein-like 1 [K08341]
- 139222596: gamma-aminobutyric acid receptor-associated protein [K08341]
- araf (139203704): A-Raf proto-oncogene serine/threonine-protein kinase [K08845; EC 2.7.11.1]
- plk2b (139204228): polo-like kinase 2 [K08861; EC 2.7.11.21]
- plk3 (139214488): polo-like kinase 3 [K08862; EC 2.7.11.21]
- plk4 (139211857): polo-like kinase 4 [K08863; EC 2.7.11.21]
- foxg1c (139200544): forkhead box protein G [K09385]
- 139211213: forkhead box protein G [K09385]
- foxg1a (139212355): forkhead box protein G [K09385]
- foxo3a (139212327): forkhead box protein O3 [K09408]
- foxo6b (139215911): forkhead box protein O3 [K09408]
- foxo3b (139218108): forkhead box protein O3 [K09408]
- ccnd2a (139201547): G1/S-specific cyclin-D2 [K10151]
- ccndx (139217391): G1/S-specific cyclin-D2 [K10151]
- 139222135: G1/S-specific cyclin-D2 [K10151]
- fbxo32 (139205691): F-box protein 25/32 [K10305]
- fbxo25 (139217660): F-box protein 25/32 [K10305]
- rag1 (139201675): V(D)J recombination-activating protein 1 [K10628; EC 2.3.2.27]
- rag2 (139201562): recombination-activating protein 2 [K10988]
- setd7 (139207534): [histone H3]-lysine4 N-methyltransferase [K11431; EC 2.1.1.364]
- prmt1 (139217057): type I protein arginine methyltransferase [K11434; EC 2.1.1.319]
- usp7 (139216210): ubiquitin carboxyl-terminal hydrolase 7 [K11838; EC 3.4.19.12]
- foxo4 (139206953): forkhead box protein O4 [K12358]
- sgk2b (139205068): serum/glucocorticoid-regulated kinase 1 [K13302; EC 2.7.11.1]
- 139215165: serum/glucocorticoid-regulated kinase 1 [K13302; EC 2.7.11.1]
- sgk1 (139217521): serum/glucocorticoid-regulated kinase 1 [K13302; EC 2.7.11.1]
- sgk2a (139209452): serum/glucocorticoid-regulated kinase 2 [K13303; EC 2.7.11.1]
- sgk3 (139221129): serum/glucocorticoid-regulated kinase 3 [K13304; EC 2.7.11.1]
- tgfb1a (139199920): transforming growth factor beta-1 [K13375]
- tgfb2 (139204643): transforming growth factor beta-2 [K13376]
- tgfb5 (139207318): transforming growth factor beta-2 [K13376]
- tgfb3 (139211653): transforming growth factor beta-3 [K13377]
- 139217847: transforming growth factor beta-3 [K13377]
- rbl2 (139200909): retinoblastoma-like protein 2 [K16332]
- bcl2l11 (139210501): Bcl-2-like protein 11 [K16341]
- 139203117: krueppel-like factor 2 [K17845]
- klf2b (139214639): krueppel-like factor 2 [K17845]
- 139204867: forkhead box protein O6 [K17847]
- 139213061: Arf-GAP with GTPase, ANK repeat and PH domain-containing protein 2 [K17848]
- ccnb3 (139222841): G2/mitotic-specific cyclin-B3 [K21771]
- smad3b (139201333): mothers against decapentaplegic homolog 3 [K23605]
- smad3a (139209950): mothers against decapentaplegic homolog 3 [K23605]
